Erythritol degradation in Paracoccus salipaludis

Class: Carbohydrate metabolism. Proteins placed by automatic annotation (unreviewed entries).

Member: L-erythrulose-1-phosphate isomerase (EC 5.3.1.33). Genes: tpiA (CK240_09675, A0A2A2GI84)
  L-erythrulose 1-phosphate = D-erythrulose 4-phosphate [RHEA:49588]
